Organism: Neohortaea acidophila. Proteins placed by automatic annotation (unreviewed entries).

Sub-pathway: dimethylallyl diphosphate from isopentenyl diphosphate
Step 1 of 1: isopentenyl-diphosphate Delta-isomerase (EC 5.3.3.2). Genes: BDY17DRAFT_244341 (A0A6A6Q845)
  isopentenyl diphosphate = dimethylallyl diphosphate [RHEA:23284]

Pathway: dimethylallyl diphosphate biosynthesis (isoprenoid biosynthesis) in Neohortaea acidophila.
